Pathway: ATP-dependent chromatin remodeling - Chelonia mydas (green sea turtle)
KEGG pathway cmy03082
Organism: Chelonia mydas (green sea turtle) (Eukaryotes > Animals > Reptiles > Testudines)
Projected from a reference pathway through KEGG orthologs, so not all of it need apply to this organism.
Class: Genetic Information Processing > Chromosome

## Genes
* POLE3 (102933347): DNA polymerase epsilon subunit 3 isoform X3 [K02326; EC 2.7.7.7]
* RUVBL1 (102944293): ruvB-like 1 [K04499; EC 5.6.2.4]
* UCHL5 (102940171): ubiquitin carboxyl-terminal hydrolase isozyme L5 isoform X1 [K05610; EC 3.4.19.12]
* ACTG1 (102930389): actin, cytoplasmic 2 [K05692]
* 102932311: actin, cytoplasmic type 5 [K05692]
* 102932532: actin, cytoplasmic type 5 [K05692]
* ACTBL2 (102934751): LOW QUALITY PROTEIN: beta-actin-like protein 2 [K05692]
* ACTB (102937126): actin, cytoplasmic 1 isoform X2 [K05692]
* ACTL8 (102941355): actin-like protein 8 isoform X2 [K05692]
* HDAC2 (102936348): histone deacetylase 2 [K06067; EC 3.5.1.98]
* HDAC1 (102938055): histone deacetylase 1 isoform X1 [K06067; EC 3.5.1.98]
* TRRAP (102937591): transformation/transcription domain-associated protein isoform X1 [K08874]
* YY1 (102941424): transcriptional repressor protein YY1 isoform X1 [K09201]
* RBBP4 (102948000): histone-binding protein RBBP4 isoform X4 [K10752]
* 102929329: histone H2A.Z [K11251]
* 102930861: late histone H2A.1-like isoform X1 [K11251]
* 102932523: histone H2A.J [K11251]
* 102934343: histone H2A.J [K11251]
* 102934984: core histone macro-H2A.2 isoform X2 [K11251]
* 102936290: histone H2A.J [K11251]
* 102936508: histone H2A.J [K11251]
* 102936732: histone H2A.J isoform X3 [K11251]
* 102937194: histone H2A type 2-C [K11251]
* 102937832: histone H2A.J [K11251]
* 102937851: core histone macro-H2A.1 isoform X1 [K11251]
* 102938113: histone H2A.J [K11251]
* 102939096: histone H2A.J [K11251]
* 102939477: late histone H2A.2.2 [K11251]
* 102939543: histone H2A type 2-C [K11251]
* 102939605: histone H2A-beta, sperm [K11251]
* 102939974: histone H2A type 2-C-like [K11251]
* 102940256: histone H2A [K11251]
* 102946134: histone H2A-beta, sperm [K11251]
* 102946715: histone H2A.J [K11251]
* 102947484: histone H2A.Y [K11251]
* 114019535: histone H2A [K11251]
* 114022387: late histone H2A.2.2-like [K11251]
* 119564024: histone H2A [K11251]
* 119564906: histone H2A.J-like [K11251]
* 119567657: histone H2A-beta, sperm-like [K11251]
* KAT5 (102946842): histone acetyltransferase KAT5 isoform X2 [K11304; EC 2.3.1.48]
* ING3 (102931429): inhibitor of growth protein 3 isoform X1 [K11319]
* EP400 (102930763): E1A-binding protein p400 isoform X1 [K11320; EC 5.6.2.-]
* 102944943: E1A-binding protein p400 isoform X1 [K11320; EC 5.6.2.-]
* BRD8 (102946249): bromodomain-containing protein 8 isoform X1 [K11321]
* 119566910: bromodomain-containing protein 8-like [K11321]
* EPC2 (102944390): enhancer of polycomb homolog 2 isoform X1 [K11322]
* EPC1 (102946451): enhancer of polycomb homolog 1 isoform X2 [K11322]
* DMAP1 (102939212): DNA methyltransferase 1-associated protein 1 isoform X1 [K11324]
* MORF4L1 (102930857): mortality factor 4-like protein 1 isoform X1 [K11339]
* ACTL6A (102932574): actin-like protein 6A [K11340]
* YEATS4 (102944136): YEATS domain-containing protein 4 isoform X1 [K11341]
* MRGBP (102940955): MRG/MORF4L-binding protein [K11343]
* MEAF6 (102931684): chromatin modification-related protein MEAF6 isoform X1 [K11344]
* MBD2 (102940062): methyl-CpG-binding domain protein 2 [K11590]
* MBD3 (102939463): methyl-CpG-binding domain protein 3 isoform X1 [K11591]
* CHD3 (102946942): chromodomain-helicase-DNA-binding protein 3 isoform X1 [K11642; EC 5.6.2.-]
* CHD4 (102945413): chromodomain-helicase-DNA-binding protein 4 isoform X1 [K11643; EC 5.6.2.-]
* SMARCA2 (102929782): probable global transcription activator SNF2L2 isoform X1 [K11647; EC 5.6.2.-]
* SMARCA4 (102932863): transcription activator BRG1 isoform X1 [K11647; EC 5.6.2.-]
* SMARCB1 (102941051): SWI/SNF-related matrix-associated actin-dependent regulator of chromatin subfamily B member 1 isoform X1 [K11648]
* SMARCC2 (102931252): LOW QUALITY PROTEIN: SWI/SNF complex subunit SMARCC2 [K11649]
* SMARCC1 (102932313): SWI/SNF complex subunit SMARCC1 isoform X1 [K11649]
* SMARCD1 (102933200): SWI/SNF-related matrix-associated actin-dependent regulator of chromatin subfamily D member 1 [K11650]
* SMARCD3 (102939396): SWI/SNF-related matrix-associated actin-dependent regulator of chromatin subfamily D member 3 isoform X2 [K11650]
* SMARCD2 (102944570): SWI/SNF-related matrix-associated actin-dependent regulator of chromatin subfamily D member 2 isoform X2 [K11650]
* SMARCE1 (102930939): SWI/SNF-related matrix-associated actin-dependent regulator of chromatin subfamily E member 1 isoform X1 [K11651]
* ARID1B (102937732): AT-rich interactive domain-containing protein 1B isoform X1 [K11653]
* ARID1A (102942536): AT-rich interactive domain-containing protein 1A isoform X1 [K11653]
* SMARCA5 (102931638): SWI/SNF-related matrix-associated actin-dependent regulator of chromatin subfamily A member 5 isoform X1 [K11654; EC 5.6.2.-]
* BAZ1A (102931174): bromodomain adjacent to zinc finger domain protein 1A isoform X3 [K11655]
* CHRAC1 (102940717): chromatin accessibility complex protein 1 [K11656]
* RSF1 (102938567): remodeling and spacing factor 1 isoform X1 [K11657]
* BAZ1B (102940767): tyrosine-protein kinase BAZ1B isoform X1 [K11658]
* RBBP7 (102937001): histone-binding protein RBBP7 isoform X1 [K11659]
* MTA1 (102932592): metastasis-associated protein MTA1 isoform X4 [K11660]
* MTA2 (102946763): metastasis-associated protein MTA2 isoform X2 [K11660]
* MTA3 (102948161): metastasis-associated protein MTA3 isoform X1 [K11660]
* SRCAP (102935415): helicase SRCAP isoform X1 [K11661; EC 5.6.2.-]
* ACTR6 (102930157): actin-related protein 6 isoform X1 [K11662]
* VPS72 (102940910): vacuolar protein sorting-associated protein 72 homolog [K11664]
* INO80 (102931511): chromatin-remodeling ATPase INO80 [K11665; EC 5.6.2.-]
* INO80B (102941679): INO80 complex subunit B [K11666]
* INO80C (102947662): INO80 complex subunit C isoform X3 [K11667]
* INO80D (102946670): INO80 complex subunit D [K11668]
* INO80E (114022335): INO80 complex subunit E [K11669]
* TFPT (102930303): TCF3 fusion partner [K11670]
* NFRKB (102946263): nuclear factor related to kappa-B-binding protein isoform X1 [K11671]
* ACTR5 (102937172): actin-related protein 5 [K11672]
* ACTR8 (102933824): actin-related protein 8 isoform X1 [K11673]
* MCRS1 (102946794): microspherule protein 1 isoform X2 [K11674]
* BRD7 (102930121): bromodomain-containing protein 7 [K11723]
* SMARCA1 (102941105): probable global transcription activator SNF2L1 isoform X1 [K11727; EC 5.6.2.-]
* BPTF (102932348): nucleosome-remodeling factor subunit BPTF isoform X19 [K11728]
* PBRM1 (102948180): protein polybromo-1 isoform X3 [K11757]
* ARID2 (102941420): AT-rich interactive domain-containing protein 2 isoform X1 [K11765]
* DPF2 (102939612): zinc finger protein ubi-d4 isoform X5 [K13196]
* BAZ2A (102943878): LOW QUALITY PROTEIN: bromodomain adjacent to zinc finger domain protein 2A [K15224]
* SS18 (102936800): protein SSXT isoform X1 [K15623]
* SS18L1 (102938623): calcium-responsive transactivator [K15623]
* BRD9 (102944959): bromodomain-containing protein 9 isoform X1 [K22184]
* PHF10 (102947491): PHD finger protein 10 isoform X1 [K22197]
* DPF3 (102941543): zinc finger protein DPF3 isoform X1 [K22198]
* DPF1 (119564392): zinc finger protein neuro-d4 isoform X1 [K22198]
* GATAD2A (102937466): transcriptional repressor p66-alpha isoform X5 [K23194]
* GATAD2B (102939232): transcriptional repressor p66-beta isoform X1 [K23194]
* PHF6 (102944056): PHD finger protein 6 isoform X1 [K23310]
* BCL7B (102934660): B-cell CLL/lymphoma 7 protein family member B isoform X1 [K25605]
* BCL7A (102935586): B-cell CLL/lymphoma 7 protein family member A isoform X1 [K25605]
* BCL7C (122466457): B-cell CLL/lymphoma 7 protein family member C [K25605]
* BICRA (102936001): BRD4-interacting chromatin-remodeling complex-associated protein isoform X1 [K25612]
* BICRAL (102947885): BRD4-interacting chromatin-remodeling complex-associated protein-like isoform X2 [K25613]
* 102940996: cat eye syndrome critical region protein 2 isoform X1 [K25830]
* BAZ2B (102946761): bromodomain adjacent to zinc finger domain protein 2B isoform X9 [K26167]
* CDK2AP1 (102932177): cyclin-dependent kinase 2-associated protein 1 isoform X1 [K26454]
* CDK2AP2 (102944704): cyclin-dependent kinase 2-associated protein 2 isoform X1 [K26455]
